A KEGG organism pathway
Organism: Loxodonta africana (African savanna elephant) (Eukaryotes > Animals > Mammals > Proboscidea) (part 1 of 2)
Derived from the reference map by orthology, which does not show that the pathway is active here.

Interactions and regulation (reference wiring, genes placed by orthology):
* Key: -> activation, -| inhibition, => induced expression, =| repressed expression, --- binding, -+- dissociation, ..> indirect effect, -/- lost interaction, ... state change.
* Testosterone -> AR
* Dihydrotestosterone -> AR
* the complex of AR + HSP90AB1/HSP90AA1/HSP90B1 -> AR
* Progesterone/Flutamide/Estradiol-17beta -> AR
* Cholesterol --- SHH
* SHH -| PTCH1
* PTCH1 -| SMO
* SMO -> SUFU
* SUFU -/- GLI1/GLI2/GLI3
* GLI1/GLI2/GLI3 => BMP2/BMP4; GLI1; WNT2B group (WNT2B, WNT2, WNT3A, WNT3, WNT4, WNT5A, WNT5B, WNT6, WNT7B, WNT7A, WNT8B, WNT8A, WNT9B, WNT9A, WNT10B, WNT10A, WNT11, WNT16); HHIP; PTCH1/PTCH2
* JAG1 -> NOTCH1 group (NOTCH1, NOTCH2, NOTCH3, NOTCH4)
* NOTCH1 group => ERBB2; HES1/HES5; HEY1/HEYL/HEY2; FLT4
* DLL1/DLL3/DLL4 -> NOTCH1 group
* Fumarate -| EGLN1/EGLN3/EGLN2
* EGLN1/EGLN3/EGLN2 -/- HIF1A/EPAS1
* HIF1A/EPAS1 => SLC2A1; VEGFA group (VEGFA, VEGFB, PGF, VEGFC, VEGFD); PDGFB; TGFB1/TGFB2/TGFB3; TGFA
* HIF1A/EPAS1 --- ARNT/ARNT2; EP300/CREBBP
* the complex of ELOB + ELOC + VHL + CUL2 + RBX1 -/- HIF1A/EPAS1
* Acrolein -| KEAP1
* KEAP1 -| NFE2L2
* NFE2L2 => HMOX1; NQO1; MGST3 group (MGST3, MGST2, MGST1, GSTM3, GSTA4, GSTT4, GSTP1, 100659524 [GST], 100666354 [GST], 100666638 [GST], 100666921 [GST], 100668813 [GST], 100669275 [GST], 100670040 [GST], 100670476 [GST], 100670760 [GST], 100673430 [GST], 100674860 [GST], 100675090 [GST], 100677494 [GST]); TXNRD1/TXNRD3/TXNRD2
* 4-Hydroxynonenal -| KEAP1
* Superoxide -| KEAP1
* Hydrogen peroxide -| KEAP1
* Hydroperoxyl radical -| KEAP1
* Hydroxyl radical -| KEAP1
* FASLG -> FAS
* FAS -> FADD
* FADD -> CASP8/100663575 [CASP8]
* CASP8/100663575 [CASP8] -> BID
* BID ..> 100654286 [CYC]/100657132 [CYC]
* 100654286 [CYC]/100657132 [CYC] -> CASP9
* 100654286 [CYC]/100657132 [CYC] --- APAF1
* CASP9 -> CASP3/CASP7
* TGFB1/TGFB2/TGFB3 -> the complex of TGFBR1 + TGFBR2
* the complex of TGFBR1 + TGFBR2 -/- SMAD2
* SMAD2 --- SMAD4
* the complex of CASP9 + APPL1 -/- CASP3
* KIF7/104846247 [KIF7] --- SUFU
* Nitric oxide -| KEAP1
* BCL2L1 -| BAX; BAK1
* BAK1 -> 100654286 [CYC]/100657132 [CYC]
* BAX -> 100654286 [CYC]/100657132 [CYC]
* PMAIP1 -| BCL2
* BCL2 -| BAX
* BAD -| BCL2
* BBC3 -| BCL2
* BCL2L11 -| BCL2
* MECOM -> the complex of CTBP2/CTBP1 + HDAC1/HDAC2
* WNT2B group -> the complex of FZD1 group (FZD1, FZD7, FZD2, FZD3, FZD4, FZD8, FZD5, FZD6, FZD10) + LRP6/LRP5
* the complex of FZD1 group + LRP6/LRP5 -> DVL1/DVL2/DVL3
* DVL1/DVL2/DVL3 -| GSK3B
* GSK3B -/- CTNNB1
* CTNNB1 -> TCF7/TCF7L2/LEF1
* TCF7/TCF7L2/LEF1 => BIRC5; MYC; CCND1
* F2 -> F2R group (F2R, F2RL3, LPAR1, LPAR2, LPAR3, LPAR4, LPAR5, LPAR6, AGTR1); CXCR4
* AGT -> F2R group; CXCR4
* FRAT1/FRAT2 --- DVL1/DVL2/DVL3
* RUNX1/MECOM -> the complex of CTBP2/CTBP1 + HDAC1/HDAC2
* Prostaglandin E2 -> PTGER1 group (PTGER1, PTGER2, PTGER3, PTGER4)
* CXCL12 -> CXCR4
* 1-Acyl-sn-glycerol 3-phosphate -> F2R group; CXCR4
* 104845647 [CDKN2A] -/- MDM2
* MDM2 -| TP53
* TP53 -/- CDKN1A; GADD45A/GADD45B/GADD45G; BAK1; POLK; BAX; DDB2
* CDKN1A -| the complex of CCND1/CCND2/CCND3 + CDK4/CDK6
* the complex of CCND1/CCND2/CCND3 + CDK4/CDK6 phosphorylates RB1
* RB1 -+- E2F1/E2F2/E2F3
* COL4A3 group (COL4A3, COL4A4, COL4A5, COL4A6, COL4A1, COL4A2, LAMA1, LAMA2, LAMA5, LAMA3, LAMA4, LAMB1, LAMB2, LAMB3, LAMB4, LAMC1, LAMC2, LAMC3, FN1, 111749628 [LAMA3_5]) -> the complex of ITGB1 + ITGA2 group (ITGA2, ITGA2B, ITGA3, ITGA6, ITGAV)
* the complex of ITGB1 + ITGA2 group -> PTK2
* PTK2 -> PIK3CA group (PIK3CA, PIK3CB, PIK3CD, PIK3R1, PIK3R2, PIK3R3)
* PIK3CA group -> Phosphatidylinositol-3,4,5-trisphosphate
* Phosphatidylinositol-3,4,5-trisphosphate -> AKT3/AKT1/AKT2
* AKT3/AKT1/AKT2 -| GSK3B; CASP9; BAD; FOXO1; CDKN1B; CDKN1A (phosphorylation)
* AKT3/AKT1/AKT2 -> CHUK/IKBKB/IKBKG; MTOR; MDM2 (phosphorylation)
* CHUK/IKBKB/IKBKG phosphorylates NFKBIA
* NFKBIA -+- NFKB1/NFKB2/RELA
* NFKB1/NFKB2/RELA => PTGS2; NOS2; BCL2; XIAP/100659163 [BIRC2_3]/100659446 [BIRC2_3]; BCL2L1; TRAF1 group (TRAF1, TRAF2, TRAF3, TRAF4, TRAF5, TRAF6); CCND1
* MTOR -> RPS6KB1/RPS6KB2 (phosphorylation)
* BAD -| BCL2L1
* F2 -> BDKRB1 group (BDKRB1, BDKRB2, EDNRA, EDNRB)
* BDKRB1 group -> GNAQ/GNA11
* GNAQ/GNA11 -> PLCB3 group (PLCB3, PLCB2, PLCB4, PLCB1)
* PLCB3 group -> D-myo-Inositol 1,4,5-trisphosphate; Diacylglycerol; Calcium cation
* Calcium cation -> RASGRP1 group (RASGRP1, RASGRP2, RASGRP3, RASGRP4)
* RASGRP1 group -> KRAS/NRAS
* KRAS/NRAS -> ARAF/BRAF/RAF1; PIK3CA group; RASSF1; RALGDS/100674091 [RALGDS]
* ARAF/BRAF/RAF1 -> MAP2K1/MAP2K2 (phosphorylation)
* MAP2K1/MAP2K2 -> MAPK3/MAPK1 (phosphorylation)
* MAPK3/MAPK1 -> JUN; FOS; MYC; ETS1; RPS6KA5 (phosphorylation)
* MYC => VEGFA group; CXCL8; MMP1/MMP2/MMP9; CCND1; CDK4
* FOS => VEGFA group; CXCL8; MMP1/MMP2/MMP9; CCND1; CDK4
* JUN => VEGFA group; CXCL8; MMP1/MMP2/MMP9; CCND1; CDK4
* RPS6KA5 => MYC
* ETS1 => VEGFA group; MMP1/MMP2/MMP9; CXCL8; CCND1; CDK4
* RASSF1 -/- STK4; CCND1
* RALGDS/100674091 [RALGDS] -> RALA/RALB; RAC1/RAC2/RHOA
* RAC1/RAC2/RHOA ..> MAPK9/MAPK10/MAPK8
* RALA/RALB -> RALBP1; PLD2/PLD1
* PLD2/PLD1 -> Phosphatidate
* RALBP1 -| CDC42/RAC1/RAC2
* Diacylglycerol -> PRKCA/PRKCB/PRKCG; RASGRP1 group
* KNG1 -> BDKRB1 group
* EDN1 -> BDKRB1 group
* BCR/ABL1 -> STAT5B/100672448 [STAT5A]; GRB2
* BCR/ABL1 -> the complex of CRK/CRKL + CBL (phosphorylation)
* the complex of CRK/CRKL + CBL -> PIK3CA group
* STAT5B/100672448 [STAT5A] => BCL2L1; PIM1/PIM2
* GRB2 -> SOS2/SOS1
* SOS2/SOS1 -> KRAS/NRAS
* PTEN -/- Phosphatidylinositol-3,4,5-trisphosphate
* NKX3-1 -/- AKT3/AKT1/AKT2
* 104845647 [CDKN2A] -/- the complex of CCND1/CCND2/CCND3 + CDK4/CDK6
* TERT -> DNA
* the complex of MYC + MAX -| ZBTB17
* the complex of MYC + MAX => CKS1B/CKS2
* ZBTB17 => CDKN2B
* CDKN2B -| the complex of CCND1/CCND2/CCND3 + CDK4/CDK6
* CKS1B/CKS2 -> the complex of SKP2 + SKP1/CUL1/RBX1
* the complex of SKP2 + SKP1/CUL1/RBX1 -| CDKN1B
* CDKN1B -| the complex of CDK2 + CCNE1/CCNE2
* the complex of CDK2 + CCNE1/CCNE2 phosphorylates RB1
* AGT -> BDKRB1 group
* IL2 group (IL2, IL4, IL5, IL6, IL7, IL12A, IL12B, IL13, IL15, IL23A, IFNG, 111750521 [IL3], 100659984 [IFNA], 100660270 [IFNA], 100660554 [IFNA], 100661135 [IFNA], 100661986 [IFNA], 100662831 [IFNA], 100663685 [IFNA], 100665583 [IFNA]) -> IL2RA group (IL2RA, IL2RB, IL2RG, IL3RA, IL4R, IL5RA, IL6R, IL6ST, IL7R, IL12RB1, IL12RB2, IL13RA1, IL15RA, IL23R, EPOR, IFNAR1, IFNAR2, IFNGR1, IFNGR2, 100670281 [CSF2RB], 100671503 [CSF2RB])
* IL2RA group -> JAK1/JAK2/JAK3
* JAK1/JAK2/JAK3 -> STAT3; STAT1; STAT5B/100672448 [STAT5A]; STAT2/STAT4/STAT6 (phosphorylation)
* STAT3 => VEGFA group
* STAT1 => VEGFA group
* TGFA -> EGFR
* EGFR -> PIK3CA group; JAK1/JAK2/JAK3; PLCG1/PLCG2
* PLCG1/PLCG2 -> Diacylglycerol; Calcium cation
* PRKCA/PRKCB/PRKCG -> ARAF/BRAF/RAF1; ELK1
* PRKCA/PRKCB/PRKCG ..> KRAS/NRAS
* Calcium cation -> PRKCA/PRKCB/PRKCG; CALM3 group (CALM3, CALML3, CALM1, CALM2, CALML4, 100658208 [CALM])
* CALM3 group -> CAMK2G group (CAMK2G, CAMK2B, CAMK2D, CAMK2A)
* CAMK2G group -> KRAS/NRAS (indirect effect)
* PDGFB -> PDGFRA/PDGFRB
* PDGFRA/PDGFRB -> PLCG1/PLCG2; GRB2; PIK3CA group
* IGF1/IGF2 -> IGF1R
* IGF1R -> PLCG1/PLCG2; GRB2; PIK3CA group
* KITLG -> KIT
* KIT -> PIK3CA group; GRB2
* FLT3LG -> FLT3
* FLT3 -> PIK3CA group; GRB2
* EGF -> EGFR
* ERBB2 -> PIK3CA group; JAK1/JAK2/JAK3
* EML4/ALK -> JAK1/JAK2/JAK3; PIK3CA group
* EML4/ALK -> KRAS/NRAS (indirect effect)
* RASSF5 --- RASSF1
* HGF -> MET
* MET -> GRB2
* FGF1 group (FGF1, FGF2, FGF5, FGF20, FGF18, FGF16, FGF8, FGF10, FGF4, FGF6, FGF22, FGF9, FGF7, FGF17, FGF21, FGF23) -> FGFR1 group (FGFR1, FGFR2, FGFR3, FGFR4)
* FGFR1 group -> GRB2
* NTRK1 group (NTRK1, TPM3, TPR, TFG) ..> KRAS/NRAS
* RET/CCDC6/NCOA4 ..> KRAS/NRAS
* RASSF1 -/- KRAS/NRAS
* DAPK2/DAPK1/DAPK3 -/- MAPK3/MAPK1
* PAX8/PPARG --- RXRA/RXRB/RXRG
* Estradiol-17beta --- the complex of NCOA1/NCOA3 + FOS/JUN/SP1 + ESR1/ESR2
* the complex of NCOA1/NCOA3 + FOS/JUN/SP1 + ESR1/ESR2 => CCND1; MYC; PPARD
* ZBTB16/RARA => JUP; CCNA2/CCNA1
* JUP => PPARD; MYC; CCND1
* JUP --- TCF7/TCF7L2/LEF1
* PML/RARA -| SPI1
* PML/RARA => JUP; CCNA2/CCNA1
* SPI1 -/- CSF3R; CSF2RA/111749385 [CSF2RA]; CSF1R
* RUNX1/RUNX1T1 -| SPI1; CEBPA
* RUNX1/RUNX1T1 => JUP
* RUNX1/RUNX1T1 -/- CSF1R
* CEBPA -/- CSF3R; IL6; E2F1/E2F2/E2F3; MYC
* RUNX1 -/- CSF1R
* EML4/ALK -> PLCG1/PLCG2
* Retinoate/9-cis-Retinoic acid -/- the complex of RARB + RXRA/RXRB/RXRG
* Estradiol-17beta --- ESR1/ESR2

Genes:
* WNT2B (100653551): protein Wnt-2b [K00182]
* WNT2 (100657046): protein Wnt-2 [K00182]
* WNT3A (100662337): protein Wnt-3a [K00312]
* WNT3 (100663058): proto-oncogene Wnt-3 [K00312]
* NQO1 (100668568): NAD(P)H dehydrogenase (quinone) [K00355; EC 1.6.5.2]
* WNT4 (100664388): LOW QUALITY PROTEIN: protein Wnt-4 [K00408]
* WNT5A (100658849): protein Wnt-5a isoform X1 [K00444]
* WNT5B (100664544): protein Wnt-5b isoform X2 [K00444]
* WNT6 (100675069): protein Wnt-6 [K00445]
* HMOX1 (100673521): heme oxygenase 1 [K00510; EC 1.14.14.18]
* WNT7B (100660629): protein Wnt-7b [K00572]
* WNT7A (100675463): protein Wnt-7a [K00572]
* WNT8B (100665788): protein Wnt-8b [K00714]
* WNT8A (100668409): protein Wnt-8a [K00714]
* MGST3 (100654331): microsomal glutathione S-transferase 3 [K00799; EC 2.5.1.18]
* MGST2 (100654410): microsomal glutathione S-transferase 2 [K00799; EC 2.5.1.18]
* MGST1 (100654951): microsomal glutathione S-transferase 1 [K00799; EC 2.5.1.18]
* 100659524: glutathione S-transferase omega-2 [K00799; EC 2.5.1.18]
* 100666354: glutathione S-transferase Mu 1-like [K00799; EC 2.5.1.18]
* 100666638: glutathione S-transferase Mu 1-like [K00799; EC 2.5.1.18]
* 100666921: uncharacterized protein LOC100666921 [K00799; EC 2.5.1.18]
* GSTM3 (100667211): glutathione S-transferase Mu 3 [K00799; EC 2.5.1.18]
* 100668813: glutathione S-transferase Mu 4-like isoform X1 [K00799; EC 2.5.1.18]
* 100669275: glutathione S-transferase Mu 1-like isoform X2 [K00799; EC 2.5.1.18]
* 100670040: glutathione S-transferase Mu 1 isoform X1 [K00799; EC 2.5.1.18]
* 100670476: glutathione S-transferase alpha-4-like [K00799; EC 2.5.1.18]
* 100670760: glutathione S-transferase A1 [K00799; EC 2.5.1.18]
* GSTA4 (100672857): glutathione S-transferase A4 isoform X1 [K00799; EC 2.5.1.18]
* 100673430: glutathione S-transferase A2 [K00799; EC 2.5.1.18]
* 100674860: glutathione S-transferase-like [K00799; EC 2.5.1.18]
* 100675090: glutathione S-transferase omega-1 [K00799; EC 2.5.1.18]
* GSTT4 (100675794): glutathione S-transferase theta-4 [K00799; EC 2.5.1.18]
* 100677494: glutathione S-transferase theta-1-like isoform X2 [K00799; EC 2.5.1.18]
* PIK3CA (100657948): phosphatidylinositol 4,5-bisphosphate 3-kinase catalytic subunit alpha isoform [K00922; EC 2.7.1.153]
* PIK3CB (100658340): phosphatidylinositol 4,5-bisphosphate 3-kinase catalytic subunit beta isoform isoform X1 [K00922; EC 2.7.1.153]
* PIK3CD (100666266): phosphatidylinositol 4,5-bisphosphate 3-kinase catalytic subunit delta isoform [K00922; EC 2.7.1.153]
* WNT9B (100658979): protein Wnt-9b [K01064]
* WNT9A (100662057): protein Wnt-9a [K01064]
* PTEN (100660561): phosphatidylinositol 3,4,5-trisphosphate 3-phosphatase and dual-specificity protein phosphatase PTEN isoform X1 [K01110; EC 3.1.3.16, 3.1.3.48, 3.1.3.67]
* PLD2 (100658318): LOW QUALITY PROTEIN: phospholipase D2 [K01115; EC 3.1.4.4]
* PLD1 (100660595): phospholipase D1 isoform X2 [K01115; EC 3.1.4.4]
* PLCG1 (100677739): 1-phosphatidylinositol 4,5-bisphosphate phosphodiesterase gamma-1 isoform X1 [K01116; EC 3.1.4.11]
* F2 (100666651): prothrombin [K01313; EC 3.4.21.5]
* WNT10B (100655805): protein Wnt-10b [K01357]
* WNT10A (100674782): protein Wnt-10a [K01357]
* WNT11 (100656630): protein Wnt-11 [K01384]
* MMP1 (100656422): interstitial collagenase [K01388; EC 3.4.24.7]
* MMP2 (100659450): 72 kDa type IV collagenase [K01398; EC 3.4.24.24]
* MMP9 (100664260): LOW QUALITY PROTEIN: matrix metalloproteinase-9 [K01403; EC 3.4.24.35]
* WNT16 (100659037): protein Wnt-16 [K01558]
* FH (100667785): fumarate hydratase, mitochondrial isoform X1 [K01679; EC 4.2.1.2]
* APAF1 (100665091): apoptotic protease-activating factor 1 isoform X2 [K02084]
* APC (100659017): adenomatous polyposis coli protein isoform X2 [K02085]
* CDK4 (104847103): cyclin-dependent kinase 4 [K02089; EC 2.7.11.22]
* CDK6 (100655429): cyclin-dependent kinase 6 isoform X1 [K02091; EC 2.7.11.22]
* CTNNB1 (100670988): LOW QUALITY PROTEIN: catenin beta-1 [K02105]
* AXIN1 (100655765): axin-1 [K02157]
* BAD (100668387): bcl2-associated agonist of cell death [K02158]
* BAX (100673560): apoptosis regulator BAX [K02159]
* BCL2 (100675268): apoptosis regulator Bcl-2 [K02161]
* CALM3 (100657612): calmodulin [K02183]
* 100658208: calmodulin [K02183]
* CALML3 (100658962): calmodulin-like protein 3 [K02183]
* CALM1 (100663507): calmodulin-1 [K02183]
* CALM2 (100664679): calmodulin-2 [K02183]
* CALML4 (100669885): calmodulin-like protein 4 isoform X1 [K02183]
* CASP3 (100672256): caspase-3 isoform X2 [K02187; EC 3.4.22.56]
* CDK2 (100668134): cyclin-dependent kinase 2 isoform X2 [K02206; EC 2.7.11.22]
* CKS1B (100654046): cyclin-dependent kinase regulatory subunit CKS1 [K02219]
* CKS2 (100657682): cyclin-dependent kinase regulatory subunit CKS1 [K02219]
* FZD2 (100654997): frizzled-2 [K02235]
* FZD3 (100666465): frizzled-3 [K02329]
* DVL1 (100657649): segment polarity protein dishevelled homolog DVL-1 isoform X1 [K02353]
* DVL2 (100657749): segment polarity protein dishevelled homolog DVL-2 isoform X1 [K02353]
* DVL3 (100673586): segment polarity protein dishevelled homolog DVL-3 isoform X1 [K02353]
* FZD4 (100675317): frizzled-4 [K02354]
* FADD (100662633): FAS-associated death domain protein [K02373]
* FZD8 (100666499): LOW QUALITY PROTEIN: frizzled-8 [K02375]
* FZD5 (100674586): frizzled-5 [K02375]
* FZD6 (100677440): frizzled-6 [K02376]
* FZD1 (100657335): frizzled-1 [K02432]
* FZD7 (100658936): frizzled-7 [K02432]
* NFKB1 (100662194): nuclear factor NF-kappa-B p105 subunit isoform X1 [K02580]
* NOTCH1 (100659212): neurogenic locus notch homolog protein 1 [K02599]
* TCF7 (100663559): transcription factor 7 isoform X3 [K02620]
* PIK3R1 (100653731): phosphatidylinositol 3-kinase regulatory subunit alpha isoform X1 [K02649]
* PIK3R2 (100665045): phosphatidylinositol 3-kinase regulatory subunit beta [K02649]
* PIK3R3 (100675496): phosphatidylinositol 3-kinase regulatory subunit gamma [K02649]
* PRKCA (100665537): protein kinase C alpha type isoform X1 [K02677; EC 2.7.11.13]
* ETS1 (100656331): protein C-ets-1 [K02678]
* FZD10 (100660631): frizzled-10 [K02842]
* LRP6 (100658734): LOW QUALITY PROTEIN: low-density lipoprotein receptor-related protein 6 [K03068]
* LRP5 (100666209): LOW QUALITY PROTEIN: low-density lipoprotein receptor-related protein 5 [K03068]
* FRAT1 (100669466): proto-oncogene FRAT1 [K03069]
* GSK3B (100675105): glycogen synthase kinase-3 beta isoform X2 [K03083; EC 2.7.11.26]
* SKP1 (100663845): S-phase kinase-associated protein 1 [K03094]
* FRAT2 (100669183): GSK-3-binding protein FRAT2 [K03096]
* SOS2 (100656200): son of sevenless homolog 2 isoform X1 [K03099]
* SOS1 (100657379): LOW QUALITY PROTEIN: son of sevenless homolog 1 [K03099]
* TRAF1 (100656766): TNF receptor-associated factor 1 isoform X1 [K03172]
* TRAF2 (100670400): TNF receptor-associated factor 2 isoform X2 [K03173; EC 2.3.2.27]
* TRAF3 (100668716): TNF receptor-associated factor 3 [K03174]
* TRAF6 (100671471): TNF receptor-associated factor 6 [K03175; EC 2.3.2.27]
* NTRK1 (100668650): LOW QUALITY PROTEIN: high affinity nerve growth factor receptor [K03176; EC 2.7.10.1]
* CUL1 (100664600): cullin-1 [K03347]
* POLK (100662275): DNA polymerase kappa isoform X2 [K03511; EC 2.7.7.7]
* RBX1 (100657479): E3 ubiquitin-protein ligase RBX1 [K03868; EC 2.3.2.32]
* CUL2 (100662056): cullin-2 isoform X1 [K03870]
* VHL (111750613): LOW QUALITY PROTEIN: von Hippel-Lindau disease tumor suppressor [K03871]
* ELOC (100655998): elongin-C [K03872]
* ELOB (100658327): elongin-B isoform X2 [K03873]
* SKP2 (100676976): S-phase kinase-associated protein 2 isoform X1 [K03875]
* KNG1 (100655555): kininogen-1 [K03898]
* F2R (100668995): proteinase-activated receptor 1 [K03914]
* BDKRB1 (100674513): B1 bradykinin receptor [K03915]
* BDKRB2 (100666730): B2 bradykinin receptor [K03916]
* HSP90AB1 (100656361): heat shock protein HSP 90-beta [K04079]
* HSP90AA1 (100676217): LOW QUALITY PROTEIN: heat shock protein HSP 90-alpha [K04079]
* AGTR1 (100659079): type-1 angiotensin II receptor [K04166]
* CXCR4 (100660744): C-X-C chemokine receptor type 4 [K04189]
* EDNRA (100654723): endothelin-1 receptor [K04197]
* EDNRB (100654118): endothelin receptor type B isoform X1 [K04198]
* F2RL3 (100653569): proteinase-activated receptor 4 [K04236]
* PTGER1 (100675204): LOW QUALITY PROTEIN: prostaglandin E2 receptor EP1 subtype [K04258]
* PTGER2 (100675931): LOW QUALITY PROTEIN: prostaglandin E2 receptor EP2 subtype [K04259]
* PTGER3 (100675292): prostaglandin E2 receptor EP3 subtype [K04260]
* PTGER4 (100658841): prostaglandin E2 receptor EP4 subtype [K04261]
* LPAR6 (100669291): lysophosphatidic acid receptor 6 [K04273]
* LPAR4 (100656506): lysophosphatidic acid receptor 4 [K04275]
* LPAR1 (100668056): lysophosphatidic acid receptor 1 isoform X1 [K04289]
* LPAR2 (100674529): lysophosphatidic acid receptor 2 [K04291]
* LPAR3 (100655832): lysophosphatidic acid receptor 3 [K04294]
* PRKACB (100656966): cAMP-dependent protein kinase catalytic subunit beta isoform X1 [K04345; EC 2.7.11.11]
* PRKACA (100674245): cAMP-dependent protein kinase catalytic subunit alpha [K04345; EC 2.7.11.11]
* GNA12 (100676444): guanine nucleotide-binding protein subunit alpha-12 [K04346]
* GNG12 (111750996): guanine nucleotide-binding protein G(I)/G(S)/G(O) subunit gamma-12 [K04347]
* GNG14 (111751488): LOW QUALITY PROTEIN: putative guanine nucleotide-binding protein G(I)/G(S)/G(O) subunit gamma-14 [K04347]
* RASGRP1 (100667149): RAS guanyl-releasing protein 1 isoform X1 [K04350]
* EGF (100670137): LOW QUALITY PROTEIN: pro-epidermal growth factor [K04357]
* FGF5 (100656129): fibroblast growth factor 5 [K04358]
* FGF20 (100656791): fibroblast growth factor 20 [K04358]
* FGF18 (100656834): LOW QUALITY PROTEIN: fibroblast growth factor 18 [K04358]
* FGF16 (100658495): LOW QUALITY PROTEIN: fibroblast growth factor 16 [K04358]
* FGF8 (100662939): fibroblast growth factor 8 [K04358]
* FGF10 (100663120): fibroblast growth factor 10 [K04358]
* FGF4 (100668860): fibroblast growth factor 4 [K04358]
* FGF6 (100668915): fibroblast growth factor 6 [K04358]
* FGF22 (100669156): LOW QUALITY PROTEIN: fibroblast growth factor 22 [K04358]
* FGF9 (100671479): fibroblast growth factor 9 [K04358]
* FGF7 (100672847): fibroblast growth factor 7 [K04358]
* FGF17 (100675766): fibroblast growth factor 17 isoform X1 [K04358]
* EGFR (100659125): epidermal growth factor receptor isoform X1 [K04361; EC 2.7.10.1]
* FGFR1 (100662289): fibroblast growth factor receptor 1 isoform X3 [K04362; EC 2.7.10.1]
* PDGFRA (100670735): platelet-derived growth factor receptor alpha isoform X1 [K04363; EC 2.7.10.1]
* GRB2 (100655474): growth factor receptor-bound protein 2 [K04364]
* BRAF (100664119): serine/threonine-protein kinase B-raf [K04365; EC 2.7.11.1]
* RAF1 (100655727): RAF proto-oncogene serine/threonine-protein kinase isoform X1 [K04366; EC 2.7.11.1]
* MAP2K1 (100667623): dual specificity mitogen-activated protein kinase kinase 1 [K04368; EC 2.7.12.2]
* MAP2K2 (100657587): dual specificity mitogen-activated protein kinase kinase 2 [K04369; EC 2.7.12.2]
* MAPK3 (100658240): mitogen-activated protein kinase 3 [K04371; EC 2.7.11.24]
* MAPK1 (100665157): mitogen-activated protein kinase 1 [K04371; EC 2.7.11.24]
* ELK1 (100670835): ETS domain-containing protein Elk-1 isoform X1 [K04375]
* MYC (100665874): myc proto-oncogene protein [K04377]
* FOS (100674799): LOW QUALITY PROTEIN: proto-oncogene c-Fos [K04379]
* AXIN2 (100663921): axin-2 [K04385]
* TGFBR2 (100671392): TGF-beta receptor type-2 isoform X2 [K04388; EC 2.7.11.30]
* FASLG (100662586): tumor necrosis factor ligand superfamily member 6 [K04389]
* FAS (100657715): tumor necrosis factor receptor superfamily member 6 isoform X1 [K04390]
* RAC1 (100664204): ras-related C3 botulinum toxin substrate 1 [K04392]
* CDC42 (100664103): cell division control protein 42 homolog [K04393]
* CASP7 (100670890): caspase-7 isoform X3 [K04397; EC 3.4.22.60]
* CASP8 (100660542): caspase-8 isoform X1 [K04398; EC 3.4.22.61]
* 100663575: caspase 8 [K04398; EC 3.4.22.61]
* CASP9 (100656597): caspase-9 isoform X3 [K04399; EC 3.4.22.62]
* GADD45A (100653562): growth arrest and DNA damage-inducible protein GADD45 alpha [K04402]
* GADD45B (100655692): growth arrest and DNA damage-inducible protein GADD45 beta isoform X2 [K04402]
* GADD45G (100658253): growth arrest and DNA damage-inducible protein GADD45 gamma [K04402]
* STK4 (100659146): serine/threonine-protein kinase 4 isoform X1 [K04411]
* CRK (100659273): adapter molecule crk isoform X1 [K04438]
* CRKL (100662046): crk-like protein [K04438]
* MAPK9 (100654943): mitogen-activated protein kinase 9 isoform X1 [K04440; EC 2.7.11.24]
* MAPK10 (100673395): mitogen-activated protein kinase 10 isoform X1 [K04440; EC 2.7.11.24]
* MAPK8 (100674229): mitogen-activated protein kinase 8 isoform X1 [K04440; EC 2.7.11.24]
* RPS6KA5 (100664075): ribosomal protein S6 kinase alpha-5 isoform X1 [K04445; EC 2.7.11.1]
* JAK2 (100676652): tyrosine-protein kinase JAK2 isoform X1 [K04447; EC 2.7.10.2]
* JUN (100670432): transcription factor AP-1 [K04448]
* TP53 (100663725): cellular tumor antigen p53 isoform X1 [K04451]
* MAX (100656577): protein max isoform X2 [K04453]
* AKT3 (100657536): RAC-gamma serine/threonine-protein kinase isoform X2 [K04456; EC 2.7.11.1]
* AKT1 (100660187): RAC-alpha serine/threonine-protein kinase [K04456; EC 2.7.11.1]
* AKT2 (100663184): RAC-beta serine/threonine-protein kinase isoform X1 [K04456; EC 2.7.11.1]
* MECOM (100664202): MDS1 and EVI1 complex locus protein EVI1 isoform X7 [K04462; EC 2.1.1.367]
* CHUK (100664361): inhibitor of nuclear factor kappa-B kinase subunit alpha isoform X1 [K04467; EC 2.7.11.10]
* NFKB2 (100657917): nuclear factor NF-kappa-B p100 subunit isoform X2 [K04469]
* RAD51 (100662321): DNA repair protein RAD51 homolog 1 [K04482]
* TCF7L2 (100656106): transcription factor 7-like 2 isoform X22 [K04491]
* LEF1 (100658960): lymphoid enhancer-binding factor 1 isoform X2 [K04492]
* CTBP2 (100674095): C-terminal-binding protein 2 isoform X2 [K04496; EC 1.1.1.428]
* CTBP1 (100675757): C-terminal-binding protein 1 isoform X1 [K04496; EC 1.1.1.428]
* EP300 (100661096): LOW QUALITY PROTEIN: histone acetyltransferase p300 [K04498; EC 2.3.1.48]
* CREBBP (100663731): LOW QUALITY PROTEIN: CREB-binding protein [K04498; EC 2.3.1.48]
* SMAD2 (100663495): mothers against decapentaplegic homolog 2 isoform X1 [K04500]
* SMAD4 (100659509): mothers against decapentaplegic homolog 4 [K04501]
* CCND1 (100669703): G1/S-specific cyclin-D1 [K04503]
* PPARD (100666968): peroxisome proliferator-activated receptor delta isoform X1 [K04504]
* RHOA (100677447): transforming protein RhoA [K04513]
* ROCK1 (100657418): rho-associated protein kinase 1 isoform X1 [K04514; EC 2.7.11.39]
* CAMK2G (100653927): calcium/calmodulin-dependent protein kinase type II subunit gamma isoform X1 [K04515; EC 2.7.11.17]

Name of this pathway: Pathways in cancer - Loxodonta africana (African savanna elephant)
KEGG pathway lav05200
Class: Human Diseases > Cancer: overview
